RNA degradation - Radiobacillus kanasensis
KEGG pathway rax03018
Organism: Radiobacillus kanasensis (Prokaryotes > Bacteria > Bacilli > Radiobacillus)
The steps and any description are KEGG's general ones. This genome's genes are matched to them by orthology.
Class: Genetic Information Processing > Folding, sorting and degradation

The correct processing, quality control and turnover of cellular RNA molecules are critical to many aspects in the expression of genetic information. In eukaryotes, two major pathways of mRNA decay exist and both pathways are initiated by poly(A) shortening of the mRNA. In the 5' to 3' pathway, this is followed by decapping which then permits the 5' to 3' exonucleolytic degradation of transcripts. In the 3' to 5' pathway, the exosome, a large multisubunit complex, plays a key role. The exosome exists in archaeal cells, too. In bacteria, endoribonuclease E, a key enzyme involved in RNA decay and processing, organizes a protein complex called degradosome. RNase E or R interacts with the phosphate-dependent exoribonuclease polynucleotide phosphorylase, DEAD-box helicases, and additional factors in the RNA-degrading complex.

## Genes
- eno (KO561_14860): phosphopyruvate hydratase [K01689; EC 4.2.1.11]
- pnp (KO561_09110): polyribonucleotide nucleotidyltransferase [K00962; EC 2.7.7.8]
- rnr (KO561_14790): ribonuclease R [K12573; EC 3.1.13.1]
- KO561_02220: DEAD/DEAH box helicase [K05592; EC 5.6.2.7]
- KO561_10515: RecQ family ATP-dependent DNA helicase [K03654; EC 5.6.2.4]
- recQ (KO561_17795): DNA helicase RecQ [K03654; EC 5.6.2.4]
- rho (KO561_17535): transcription termination factor Rho [K03628]
- rny (KO561_09270): ribonuclease Y [K18682; EC 3.1.-.-]
- rnjA (KO561_08080): ribonuclease J1 [K12574; EC 3.1.-.-]
- pfkA (KO561_12450): 6-phosphofructokinase [K00850; EC 2.7.1.11]
- dnaK (KO561_11450): molecular chaperone DnaK [K04043]
- groL (KO561_02465): chaperonin GroEL [K04077; EC 5.6.1.7]
- hfq (KO561_09330): RNA chaperone Hfq [K03666]
- KO561_13545: RNA degradosome polyphosphate kinase [K00937; EC 2.7.4.1]
